# beta-Lactam resistance - Jeotgalibaca porci
KEGG pathway jpo01501
Organism: Jeotgalibaca porci (Prokaryotes > Bacteria > Bacilli > Jeotgalibaca)
Genes are placed on KEGG's reference pathway by orthology. The organism may not use every step.
Class: Human Diseases > Drug resistance: antimicrobial

The beta-lactam antibiotics are the most widely used group of antibiotics, which exert their effect by interfering with the structural crosslinking of peptidoglycans in bacterial cell walls. Over the past decades, a rapid increase in the number of beta-lactam-resistant clinical isolates is observed. Bacterial resistance to beta-lactam antibiotics can be achieved by any of the following strategies: producing inactivating enzymes called beta-lactamases, altering the beta-lactam targets of penicillin-binding proteins (PBPs), reducing transport of beta-lactams into the periplasmic space via changes in porins, and using the mechanisms for exclusion of beta-lactams by way of efflux pumps. Resistance may result from intrinsic properties of organisms, through gene mutations, and through plasmid- and transposon-specified genes.

## Interactions and regulation (reference wiring, genes placed by orthology)
  beta-Lactam antibiotics inhibits G7058_11160 [mrcA], G7058_11385 [pbp1b] and G7058_03175 [pbp2A].
  beta-Lactam antibiotics indirectly activates G7058_08015 [oppA] group (G7058_08015 [oppA], G7058_08020 [oppB], G7058_08025 [oppC], G7058_05400 [oppD], G7058_08030 [oppD], G7058_05395 [oppF], G7058_08035 [oppF]).
  G7058_08015 [oppA] group indirectly activates G7058_03750 [nagZ]/G7058_08105 [nagZ]/G7058_08215 [nagZ].

## Genes
  G7058_03750: beta-hexosaminidase [K01207; EC 3.2.1.52]
  G7058_08105: glycoside hydrolase family 3 protein [K01207; EC 3.2.1.52]
  G7058_08215: glycoside hydrolase family 3 protein [K01207; EC 3.2.1.52]
  G7058_08015: peptide ABC transporter substrate-binding protein [K15580]
  G7058_08020: ABC transporter permease [K15581]
  G7058_08025: ABC transporter permease [K15582]
  G7058_05400: ABC transporter ATP-binding protein [K15583]
  G7058_08030: ABC transporter ATP-binding protein [K15583]
  G7058_05395: ABC transporter ATP-binding protein [K10823]
  G7058_08035: ABC transporter ATP-binding protein [K10823]
  G7058_11160: PBP1A family penicillin-binding protein [K05366; EC 2.4.99.28, 3.4.16.4]
  G7058_11385: penicillin-binding protein [K03693]
  G7058_03175: PBP1A family penicillin-binding protein [K12555; EC 2.4.99.28, 3.4.16.4]
